A KEGG organism pathway
Organism: Acinetobacter vivianii (Prokaryotes > Bacteria > other Gammaproteobacteria > Acinetobacter)
Genes are placed on KEGG's reference pathway by orthology. The organism may not use every step.

## Reactions
* Long-chain acyl-CoA => Long-chain aldehyde. Long-chain aldehyde + CoA + NADP+ <=> Long-chain acyl-CoA + NADPH + H+ (R02620, EC 1.2.1.-). Catalysed by fatty acyl-CoA reductase: LF296_01245.
* Long-chain acyl-CoA + Primary alcohol => Wax ester. Long-chain acyl-CoA + Long-chain alcohol <=> CoA + Wax ester (R13459, EC 2.3.1.75). Catalysed by wax synthase / diacylglycerol O-acyltransferase: LF296_14820.

Name of this pathway: Cutin, suberine and wax biosynthesis - Acinetobacter vivianii
KEGG pathway aviv00073
Class: Metabolism > Lipid metabolism
